A KEGG organism pathway
Organism: Ovis canadensis (bighorn sheep) (Eukaryotes > Animals > Mammals > Artiodactyla)
Derived from the reference map by orthology, which does not show that the pathway is active here.
Only part of this genome's gene assignments is listed here.

Interactions and regulation (reference wiring, genes placed by orthology):
  Key: -> activation, -| inhibition, => induced expression, =| repressed expression, --- binding, -+- dissociation, ..> indirect effect, -/- lost interaction, ... state change.
  the complex of CREB1 group (CREB1, ATF4, CREB3L4, CREB3L1, CREB3, CREB3L2, CREB3L3, CREB5, 138445340 [ATF4]) + CRTC2 + CREBBP/EP300 => PPARGC1A; G6PC1/G6PC3/G6PC2; CPT1A/CPT1B/CPT1C
  PPARGC1A ... PPARGC1A
  GNAS/138417600 [GNAS] -> ADCY2
  ADCY2 -> 3',5'-Cyclic AMP
  3',5'-Cyclic AMP -> PRKACA/PRKACB
  PRKACA/PRKACB -> CREB1 group; ITPR1/ITPR2; the complex of PHKB group (PHKB, PHKA2, PHKA1, PHKG2, PHKG1) + CALML6 group (CALML6, CALM3, CALM2, CALML4, CALM1, 138417866 [CALM], 138930981 [CALM]) (phosphorylation)
  PRKACA/PRKACB -| SIK2; PKM (phosphorylation)
  PRKACA/PRKACB -> PRKAA1 group (PRKAA1, PRKAA2, PRKAB1, PRKAB2, PRKAG3, PRKAG1, PRKAG2) (indirect effect)
  CREB1 group ... CREB1 group
  SIK2 -| CRTC2 (phosphorylation)
  CRTC2 ... CRTC2
  PRKAA1 group -| ACACA/ACACB (phosphorylation)
  GNAQ -> PLCB1 group (PLCB1, PLCB4, PLCB3, PLCB2)
  PLCB1 group -> D-myo-Inositol 1,4,5-trisphosphate
  D-myo-Inositol 1,4,5-trisphosphate -> ITPR1/ITPR2
  Calcium cation -> CAMK2G/CAMK2B/CAMK2D; PPP3CB group (PPP3CB, PPP3CC, PPP3CA, PPP3R2, PPP3R1)
  PPP3CB group -> CRTC2 (dephosphorylation)
  CAMK2G/CAMK2B/CAMK2D -> FOXO1 (phosphorylation, indirect effect)
  FOXO1 ... FOXO1
  the complex of PPARGC1A + PPARA => G6PC1/G6PC3/G6PC2; CPT1A/CPT1B/CPT1C
  the complex of PPARGC1A + FOXO1 => G6PC1/G6PC3/G6PC2; CPT1A/CPT1B/CPT1C
  Malonyl-CoA -| CPT1A/CPT1B/CPT1C
  PRMT1 -> FOXO1
  beta-D-Fructose 2,6-bisphosphate -> PFKP/PFKM/PFKL

Genes:
  138426481: L-lactate dehydrogenase [K00016; EC 1.1.1.27]
  138426486: L-lactate dehydrogenase [K00016; EC 1.1.1.27]
  LDHB (138437738): L-lactate dehydrogenase [K00016; EC 1.1.1.27]
  LDHAL6B (138445018): L-lactate dehydrogenase [K00016; EC 1.1.1.27]
  PDHB (138424155): pyruvate dehydrogenase E1 component subunit beta [K00162; EC 1.2.4.1]
  PFKP (138417002): 6-phosphofructokinase 1 [K00850; EC 2.7.1.11]
  PFKM (138435824): 6-phosphofructokinase 1 [K00850; EC 2.7.1.11]
  PFKL (138436463): 6-phosphofructokinase 1 [K00850; EC 2.7.1.11]
  PHKG2 (138429345): phosphorylase kinase gamma subunit [K00871; EC 2.7.11.19]
  PHKG1 (138429424): phosphorylase kinase gamma subunit [K00871; EC 2.7.11.19]
  PKM (138443353): pyruvate kinase [K00873; EC 2.7.1.40]
  G6PC1 (138414329): glucose-6-phosphatase [K01084; EC 3.1.3.9]
  G6PC3 (138415237): glucose-6-phosphatase [K01084; EC 3.1.3.9]
  G6PC2 (138434677): glucose-6-phosphatase [K01084; EC 3.1.3.9]
  138417764: 2,3-bisphosphoglycerate-dependent phosphoglycerate mutase [K01834; EC 5.4.2.11]
  PGAM2 (138424386): 2,3-bisphosphoglycerate-dependent phosphoglycerate mutase [K01834; EC 5.4.2.11]
  PGAM1 (138427985): 2,3-bisphosphoglycerate-dependent phosphoglycerate mutase [K01834; EC 5.4.2.11]
  ACACB (138422773): acetyl-CoA carboxylase / biotin carboxylase 2 [K01946; EC 6.4.1.2, 6.3.4.14, 2.1.3.15]
  CALML6 (138415838): calmodulin [K02183]
  138417866: calmodulin [K02183]
  CALM3 (138418203): calmodulin [K02183]
  CALM2 (138436962): calmodulin [K02183]
  CALML4 (138443328): calmodulin [K02183]
  CALM1 (138443945): calmodulin [K02183]
  138930981: calmodulin [K02183]
  PRKACA (138440826): protein kinase A [K04345; EC 2.7.11.11]
  PRKACB (138443585): protein kinase A [K04345; EC 2.7.11.11]
  PPP3CB (138430154): serine/threonine-protein phosphatase 2B catalytic subunit [K04348; EC 3.1.3.16]
  PPP3CC (138433400): serine/threonine-protein phosphatase 2B catalytic subunit [K04348; EC 3.1.3.16]
  PPP3CA (138442368): serine/threonine-protein phosphatase 2B catalytic subunit [K04348; EC 3.1.3.16]
  ATF4 (138437921): cyclic AMP-dependent transcription factor ATF-4 [K04374]
  138445340: cyclic AMP-dependent transcription factor ATF-4 [K04374]
  AKT3 (138416431): RAC serine/threonine-protein kinase [K04456; EC 2.7.11.1]
  AKT2 (138418135): RAC serine/threonine-protein kinase [K04456; EC 2.7.11.1]
  AKT1 (138423522): RAC serine/threonine-protein kinase [K04456; EC 2.7.11.1]
  CREBBP (138429303): E1A/CREB-binding protein [K04498; EC 2.3.1.48]
  EP300 (138437944): E1A/CREB-binding protein [K04498; EC 2.3.1.48]
  CAMK2G (138430163): calcium/calmodulin-dependent protein kinase (CaM kinase) II [K04515; EC 2.7.11.17]
  CAMK2B (138438885): calcium/calmodulin-dependent protein kinase (CaM kinase) II [K04515; EC 2.7.11.17]
  CAMK2D (138442297): calcium/calmodulin-dependent protein kinase (CaM kinase) II [K04515; EC 2.7.11.17]
  GNAS (138417599): guanine nucleotide-binding protein G(s) subunit alpha [K04632]
  138417600: guanine nucleotide-binding protein G(s) subunit alpha [K04632]
  GNAQ (138433510): guanine nucleotide-binding protein G(q) subunit alpha [K04634]
  ITPR1 (138424611): inositol 1,4,5-triphosphate receptor type 1 [K04958]
  ITPR2 (138437716): inositol 1,4,5-triphosphate receptor type 2 [K04959]
  GCG (138434682): glucagon [K05259]
  PLCB1 (138416905): phosphatidylinositol phospholipase C, beta [K05858; EC 3.1.4.11]
  PLCB4 (138416907): phosphatidylinositol phospholipase C, beta [K05858; EC 3.1.4.11]
  PLCB3 (138426985): phosphatidylinositol phospholipase C, beta [K05858; EC 3.1.4.11]
  PLCB2 (138443504): phosphatidylinositol phospholipase C, beta [K05858; EC 3.1.4.11]
  CREB1 (138434151): cyclic AMP-responsive element-binding protein 1 [K05870]
  PPP3R2 (138434517): serine/threonine-protein phosphatase 2B regulatory subunit [K06268]
  PPP3R1 (138436801): serine/threonine-protein phosphatase 2B regulatory subunit [K06268]
  PHKB (138418427): phosphorylase kinase alpha/beta subunit [K07190]
  PHKA2 (138930168): phosphorylase kinase alpha/beta subunit [K07190]
  PHKA1 (138931081): phosphorylase kinase alpha/beta subunit [K07190]
  PRKAA1 (138421592): 5'-AMP-activated protein kinase, catalytic alpha subunit [K07198; EC 2.7.11.31]
  PRKAA2 (138441557): 5'-AMP-activated protein kinase, catalytic alpha subunit [K07198; EC 2.7.11.31]
  PRKAB1 (138422667): 5'-AMP-activated protein kinase, regulatory beta subunit [K07199]
  PRKAB2 (138447079): 5'-AMP-activated protein kinase, regulatory beta subunit [K07199]
  PRKAG3 (138432886): 5'-AMP-activated protein kinase, regulatory gamma subunit [K07200]
  PRKAG1 (138437348): 5'-AMP-activated protein kinase, regulatory gamma subunit [K07200]
  PRKAG2 (138439653): 5'-AMP-activated protein kinase, regulatory gamma subunit [K07200]
  FOXO1 (138446541): forkhead box protein O1 [K07201]
  PPARGC1A (138442447): alpha peroxisome proliferator-activated receptor gamma coactivator 1-alpha [K07202]
  PPARA (138437978): peroxisome proliferator-activated receptor alpha [K07294]
  SLC2A1 (138439466): MFS transporter, SP family, solute carrier family 2 (facilitated glucose transporter), member 1 [K07299]
  SLC2A2 (138423911): MFS transporter, SP family, solute carrier family 2 (facilitated glucose transporter), member 2 [K07593]
  ADCY2 (138421786): adenylate cyclase 2 [K08042; EC 4.6.1.1]
  CPT1A (138426776): carnitine O-palmitoyltransferase 1, liver isoform [K08765; EC 2.3.1.21]
  CREB5 (138438823): cyclic AMP-responsive element-binding protein 5 [K09047]
  CREB3L4 (138415003): cyclic AMP-responsive element-binding protein 3 [K09048]
  CREB3L1 (138420682): cyclic AMP-responsive element-binding protein 3 [K09048]
  CREB3 (138433482): cyclic AMP-responsive element-binding protein 3 [K09048]
  CREB3L2 (138439539): cyclic AMP-responsive element-binding protein 3 [K09048]
  CREB3L3 (138440262): cyclic AMP-responsive element-binding protein 3 [K09048]
  ACACA (138447196): acetyl-CoA carboxylase / biotin carboxylase 1 [K11262; EC 6.4.1.2, 6.3.4.14, 2.1.3.15]
  PRMT1 (138419088): type I protein arginine methyltransferase [K11434; EC 2.1.1.319]
  GCK (138439417): glucokinase [K12407; EC 2.7.1.2]
  SIK2 (138421134): serine/threonine-protein kinase SIK2 [K16311; EC 2.7.11.1]
  CRTC2 (138414940): CREB-regulated transcription coactivator 2 [K16333]
  CPT1B (138437998): carnitine O-palmitoyltransferase 1, muscle isoform [K19523; EC 2.3.1.21]
  CPT1C (138419087): carnitine O-palmitoyltransferase 1, brain isoform [K19524; EC 2.3.1.21]

This pathway is Glucagon signaling pathway - Ovis canadensis (bighorn sheep).
KEGG pathway ocan04922
Class: Organismal Systems > Endocrine system

Glucagon is conventionally regarded as a counterregulatory hormone for insulin and plays a critical anti-hypoglycemic role by maintaining glucose homeostasis in both animals and humans. To increase blood glucose, glucagon promotes hepatic glucose output by increasing glycogenolysis and gluconeogenesis and by decreasing glycogenesis and glycolysis in a concerted fashion via multiple mechanisms. Glucagon also stimulates hepatic mitochondrial beta-oxidation to supply energy for glucose production. Glucagon performs its main effect via activation of adenylate cyclase. The adenylate-cyclase-derived cAMP activates protein kinase A (PKA), which then phosphorylates downstream targets, such as cAMP response element binding protein (CREB) and the bifunctional enzyme 6-phosphofructo-2-kinase/ fructose-2,6-bisphosphatase (one of the isoforms being PFK/FBPase 1, encoded by PFKFB1).
